Pathway: Propanoate metabolism - Novosphingobium sp. PP1Y
KEGG pathway npp00640
Organism: Novosphingobium sp. PP1Y (Prokaryotes > Bacteria > Alphaproteobacteria > Novosphingobium)
The steps and any description are KEGG's general ones. This genome's genes are matched to them by orthology.
Class: Metabolism > Carbohydrate metabolism

[Propanoyl-CoA metabolism, propanoyl-CoA => succinyl-CoA (module M00741, complete in this genome)]
(1) Propanoyl-CoA => (S)-Methylmalonyl-CoA. ATP + Propanoyl-CoA + HCO3- <=> ADP + Orthophosphate + (S)-Methylmalonyl-CoA (R01859, EC 6.4.1.3). Catalysed by propionyl-CoA carboxylase alpha subunit: PP1Y_AT29672; propionyl-CoA carboxylase beta subunit: PP1Y_AT29745.
(2) (S)-Methylmalonyl-CoA <=> (R)-Methylmalonyl-CoA. (R)-Methylmalonyl-CoA <=> (S)-Methylmalonyl-CoA (R02765, EC 5.1.99.1). Catalysed by methylmalonyl-CoA/ethylmalonyl-CoA epimerase: PP1Y_AT29728.
(3) (R)-Methylmalonyl-CoA <=> Succinyl-CoA (R00833, EC 5.4.99.2). Catalysed by methylmalonyl-CoA mutase: PP1Y_AT29712.

[Further reactions]
* Propenoyl-CoA <=> 3-Hydroxypropionyl-CoA. 3-Hydroxypropionyl-CoA <=> Propenoyl-CoA + H2O (R03045, EC 4.2.1.17). Catalysed by enoyl-CoA hydratase: PP1Y_AT20327.
* (Z)-But-2-ene-1,2,3-tricarboxylate <=> (2S,3R)-3-Hydroxybutane-1,2,3-tricarboxylate. (2S,3R)-3-Hydroxybutane-1,2,3-tricarboxylate <=> (Z)-But-2-ene-1,2,3-tricarboxylate + H2O (R04425, EC 4.2.1.99). Catalysed by aconitate hydratase 2 / 2-methylisocitrate dehydratase: PP1Y_AT11916; aconitate hydratase A / 2-methylisocitrate dehydratase: PP1Y_AT35121.
* (2S,3R)-3-Hydroxybutane-1,2,3-tricarboxylate <=> Succinate. (2S,3R)-3-Hydroxybutane-1,2,3-tricarboxylate <=> Pyruvate + Succinate (R00409, EC 4.1.3.30). Catalysed by isocitrate/methylisocitrate lyase: PP1Y_AT18131.
* Propanoyl-CoA <=> Propionyladenylate. Propionyladenylate + CoA <=> AMP + Propanoyl-CoA (R00926, EC 6.2.1.1, 6.2.1.17). Catalysed by acetyl-CoA synthetase: PP1Y_AT25829; propionyl-CoA synthetase: PP1Y_AT15964, PP1Y_AT25775, PP1Y_AT31027.
* Propionyladenylate <=> Propanoate. ATP + Propanoate <=> Diphosphate + Propionyladenylate (R01354, EC 6.2.1.1, 6.2.1.17). Catalysed by acetyl-CoA synthetase: PP1Y_AT25829; propionyl-CoA synthetase: PP1Y_AT15964, PP1Y_AT25775, PP1Y_AT31027.
* Propanoate <=> Propanoyl-CoA. ATP + Propanoate + CoA <=> ADP + Orthophosphate + Propanoyl-CoA (R00920, EC 6.2.1.13). Catalysed by acetate---CoA ligase (ADP-forming): PP1Y_AT13194, PP1Y_Mpl6750.
* Thiamin diphosphate + 2-Oxobutanoate => 2-(alpha-Hydroxypropyl)thiamine diphosphate. 2-Oxobutanoate + Thiamin diphosphate <=> 2-(alpha-Hydroxypropyl)thiamine diphosphate + CO2 (R10996, EC 1.2.4.4). Catalysed by 2-oxoisovalerate dehydrogenase E1 component subunit alpha: PP1Y_AT28841; 2-oxoisovalerate dehydrogenase E1 component subunit beta: PP1Y_AT28832.
* 2-(alpha-Hydroxypropyl)thiamine diphosphate + Enzyme N6-(lipoyl)lysine <=> Enzyme N6-(S-propyldihydrolipoyl)lysine + Thiamin diphosphate (R10997, EC 1.2.4.4). Catalysed by 2-oxoisovalerate dehydrogenase E1 component subunit alpha: PP1Y_AT28841; 2-oxoisovalerate dehydrogenase E1 component subunit beta: PP1Y_AT28832.
* Enzyme N6-(S-propyldihydrolipoyl)lysine => Enzyme N6-(dihydrolipoyl)lysine + Propanoyl-CoA. Propanoyl-CoA + Enzyme N6-(dihydrolipoyl)lysine <=> CoA + Enzyme N6-(S-propyldihydrolipoyl)lysine (R10998, EC 2.3.1.168). Catalysed by 2-oxoisovalerate dehydrogenase E2 component (dihydrolipoyl transacylase): PP1Y_AT28822.
* Enzyme N6-(dihydrolipoyl)lysine => Enzyme N6-(lipoyl)lysine. Enzyme N6-(dihydrolipoyl)lysine + NAD+ <=> Enzyme N6-(lipoyl)lysine + NADH + H+ (R07618, EC 1.8.1.4). Catalysed by dihydrolipoyl dehydrogenase: PP1Y_AT17260, PP1Y_AT25757.
* Propanoate <=> Propanoyl phosphate. ATP + Propanoate <=> ADP + Propanoyl phosphate (R01353, EC 2.7.2.1). Catalysed by acetate kinase: PP1Y_AT23638.
* Acetyl-CoA => Malonyl-CoA. ATP + Acetyl-CoA + HCO3- <=> ADP + Orthophosphate + Malonyl-CoA (R00742, EC 6.4.1.2). Catalysed by acetyl-CoA carboxylase, biotin carboxylase subunit: PP1Y_AT19609; acetyl-CoA carboxylase carboxyl transferase subunit alpha: PP1Y_AT19599; acetyl-CoA carboxylase carboxyl transferase subunit beta: PP1Y_AT19630; acetyl-CoA carboxylase biotin carboxyl carrier protein: PP1Y_AT19621.
* Malonyl-CoA => Acetyl-CoA. Malonyl-CoA <=> Acetyl-CoA + CO2 (R00233, EC 4.1.1.9). Catalysed by malonyl-CoA decarboxylase: PP1Y_AT1314.
* Succinate <=> Succinyl-CoA. ATP + Succinate + CoA <=> ADP + Orthophosphate + Succinyl-CoA (R00405, EC 6.2.1.5). Catalysed by succinyl-CoA synthetase alpha subunit: PP1Y_AT17301; succinyl-CoA synthetase beta subunit: PP1Y_AT433.

[Modules complete in this genome]
* Propanoyl-CoA metabolism, propanoyl-CoA => succinyl-CoA (M00741)
